AGORA2 Corynebacterium propinquum DSM 44285: Fructose and mannose metabolism
Organism: Corynebacterium propinquum DSM 44285
7 reactions and 7 genes.

1. mannose-1-phosphate guanylyltransferase, EC 2.7.7.13
   GTP + H+ + D-Mannose 1-phosphate => GDP-alpha-D-mannose(2-) + Diphosphate  (cytosol)
   Genes: g.29586.CDS.1277 or g.29586.CDS.1277
   Rhea 15232; KEGG R00885; MetaNetX MNXR101375

2. Phosphomannomutase, EC 5.4.2.8
   D-Mannose 1-phosphate <=> D-Mannose 6-phosphate  (cytosol)
   Genes: g.29586.CDS.1006
   Rhea 11143; KEGG R01818; MetaNetX MNXR101729

3. Mannose-6-Phosphate Isomerase, EC 5.3.1.8
   D-Mannose 6-phosphate <=> D-Fructose 6-phosphate  (cytosol)
   Genes: g.29586.CDS.1690
   KEGG R01819; MetaNetX MNXR101382

4. xylose isomerase, EC 5.3.1.5
   D-glucose <=> D-Fructose  (cytosol)
   Genes: g.29586.CDS.1476
   MetaNetX MNXR93649

5. Ketohexokinase, EC 2.7.1.3
   ATP + D-Fructose => ADP + D-Fructose 1-phosphate + H+  (cytosol)
   Genes: g.29586.CDS.39
   Rhea 18148; KEGG R00866; MetaNetX MNXR100936

6. D-Fructose 1-Phosphate D-Glyceraldehyde-3-Phosphate-Lyase, EC 4.1.2.13
   D-Fructose 1-phosphate <=> Dihydroxyacetone phosphate + D-Glyceraldehyde  (cytosol)
   Genes: g.29586.CDS.1304
   Rhea 30854; KEGG R02568; MetaNetX MNXR99460

7. Triokinase, EC 2.7.1.28
   ATP + D-Glyceraldehyde => ADP + Glyceraldehyde 3-phosphate + H+  (cytosol)
   Genes: g.29586.CDS.683
   KEGG R01059; MetaNetX MNXR104940

Genes: g.29586.CDS.1304, g.29586.CDS.39, g.29586.CDS.1277, g.29586.CDS.1690, g.29586.CDS.1006, g.29586.CDS.683, g.29586.CDS.1476